Leading strand synthesis

Organism: Lactuca sativa
Source: Plant Reactome R-LSA-9675815

Inferred computationally, by protein orthology, from the curated rice pathway; names of forms and residue numbers follow that pathway's proteins.

Parent pathway: DNA strand Elongation

Steps in order:

1. Binding of RFC
RNA primer:origin duplex:DNA primer + RFC heteropentamer → RFC heteropentamer:RNA primer:DNA primer:origin duplex
Location: nucleoplasm
Where:
  RNA primer:origin duplex:DNA primer = complex of DNA primer, RNA primer:origin duplex:DNA polymerase alpha:primase complex
  RNA primer:origin duplex:DNA polymerase alpha:primase complex = complex of RNA primer, origin of replication, DNA polymerase alpha:primase
  DNA polymerase alpha:primase = complex of gene-LSAT_2X84960, gene-LSAT_3X29520, gene-LSAT_2X63520, Ghost homologue of POLA4
  RFC heteropentamer = complex of gene-LSAT_4X27921, gene-LSAT_9X71120, gene-LSAT_3X34541, gene-LSAT_3X5320, gene-LSAT_2X103681
  RFC heteropentamer:RNA primer:DNA primer:origin duplex = complex of RFC heteropentamer, RNA primer:origin duplex:DNA primer
Follows, from another pathway: Synthesis of 20 nucelotide primer at origin (in DNA replication Initiation)
Leads to: step 2

2. Formation of sliding clamp
RFC heteropentamer:RNA primer:DNA primer:origin duplex + PCNA homotrimer + ATP → ADP + RFC heteropentamer:RNA primer:DNA primer:origin duplex:PCNA homotrimer
Location: nucleoplasm
Where:
  PCNA homotrimer = complex of 3 gene-LSAT_8X12580
  RFC heteropentamer:RNA primer:DNA primer:origin duplex:PCNA homotrimer = complex of RFC heteropentamer, RNA primer:origin duplex:DNA primer, PCNA homotrimer
Leads to: step 3

3. Dissociation of RFC after sliding clamp formation
RFC heteropentamer:RNA primer:DNA primer:origin duplex:PCNA homotrimer → RFC heteropentamer + RNA primer:DNA primer:origin duplex:PCNA homotrimer
Location: nucleoplasm
Where:
  RNA primer:DNA primer:origin duplex:PCNA homotrimer = complex of RNA primer:origin duplex:DNA primer, PCNA homotrimer
Leads to: step 4

4. Formation of Processive complex
RNA primer:DNA primer:origin duplex:PCNA homotrimer + DNA polymerase delta tetramer → Processive complex
Location: nucleoplasm
Where:
  DNA polymerase delta tetramer = complex of gene-LSAT_5X68921, gene-LSAT_5X163440, gene-LSAT_7X102200, gene-LSAT_9X46181
  Processive complex = complex of DNA polymerase delta tetramer, RNA primer:DNA primer:origin duplex:PCNA homotrimer
Leads on, in another pathway, to: Formation of Okazaki fragments (in Lagging strand synthesis)

Genes (13): gene-LSAT_2X103681, gene-LSAT_2X63520, gene-LSAT_2X84960, gene-LSAT_3X29520, gene-LSAT_3X34541, gene-LSAT_3X5320, gene-LSAT_4X27921, gene-LSAT_5X163440, gene-LSAT_5X68921, gene-LSAT_7X102200, gene-LSAT_8X12580, gene-LSAT_9X46181, gene-LSAT_9X71120